Organism: Duncaniella muris. Proteins placed by automatic annotation (unreviewed entries).

Sub-pathway: L-histidine from 5-phospho-alpha-D-ribose 1-diphosphate
Step 1 of 9: ATP phosphoribosyltransferase (EC 2.4.2.17). Genes: hisG (C5O23_03565, A0A2V1IS88)
  1-(5-phospho-beta-D-ribosyl)-ATP + diphosphate = 5-phospho-alpha-D-ribose 1-diphosphate + ATP [RHEA:18473]
Step 3 of 9: phosphoribosyl-AMP cyclohydrolase (EC 3.5.4.19); phosphoribosyl-ATP diphosphatase (EC 3.6.1.31). Genes: hisI (C5O23_11475, A0A2V1IMH8)
  1-(5-phospho-beta-D-ribosyl)-5'-AMP + H2O = 1-(5-phospho-beta-D-ribosyl)-5-[(5-phospho-beta-D-ribosylamino)methylideneamino]imidazole-4-carboxamide [RHEA:20049]
  1-(5-phospho-beta-D-ribosyl)-ATP + H2O = 1-(5-phospho-beta-D-ribosyl)-5'-AMP + diphosphate + H(+) [RHEA:22828]
Step 4 of 9: 1-(5-phosphoribosyl)-5-[(5-phosphoribosylamino)methylideneamino]imidazole-4-carboxamide isomerase (EC 5.3.1.16). Genes: hisA (C5O23_03540, A0A2V1ISD3)
  1-(5-phospho-beta-D-ribosyl)-5-[(5-phospho-beta-D-ribosylamino)methylideneamino]imidazole-4-carboxamide = 5-[(5-phospho-1-deoxy-D-ribulos-1-ylimino)methylamino]-1-(5-phospho-beta-D-ribosyl)imidazole-4-carboxamide [RHEA:15469]
Step 5 of 9: imidazole glycerol-phosphate synthase (EC 4.3.2.10). Genes: hisF (C5O23_11470, A0A2V1II50)
  5-[(5-phospho-1-deoxy-D-ribulos-1-ylimino)methylamino]-1-(5-phospho-beta-D-ribosyl)imidazole-4-carboxamide + L-glutamine = D-erythro-1-(imidazol-4-yl)glycerol 3-phosphate + 5-amino-1-(5-phospho-beta-D-ribosyl)imidazole-4-carboxamide + L-glutamate + H(+) [RHEA:24793]
Step 5 of 9: imidazole glycerol-phosphate synthase (EC 4.3.2.10); glutaminase (EC 3.5.1.2). Genes: hisH (C5O23_03545, A0A2V1IN75)
  5-[(5-phospho-1-deoxy-D-ribulos-1-ylimino)methylamino]-1-(5-phospho-beta-D-ribosyl)imidazole-4-carboxamide + L-glutamine = D-erythro-1-(imidazol-4-yl)glycerol 3-phosphate + 5-amino-1-(5-phospho-beta-D-ribosyl)imidazole-4-carboxamide + L-glutamate + H(+) [RHEA:24793]
  L-glutamine + H2O = L-glutamate + NH4(+) [RHEA:15889]
Step 6 of 9: imidazoleglycerol-phosphate dehydratase (EC 4.2.1.19); histidinol-phosphatase (EC 3.1.3.15). Genes: hisB (C5O23_03550, A0A2V1ILR2)
  D-erythro-1-(imidazol-4-yl)glycerol 3-phosphate = 3-(imidazol-4-yl)-2-oxopropyl phosphate + H2O [RHEA:11040]
  L-histidinol phosphate + H2O = L-histidinol + phosphate [RHEA:14465]
Step 7 of 9: histidinol-phosphate transaminase (EC 2.6.1.9). Genes: hisC (C5O23_03555, A0A2V1ISX5)
  L-histidinol phosphate + 2-oxoglutarate = 3-(imidazol-4-yl)-2-oxopropyl phosphate + L-glutamate [RHEA:23744]
Step 8 of 9: histidinol-phosphatase (EC 3.1.3.15). Genes: C5O23_02895 (A0A2V1INI9)
  L-histidinol phosphate + H2O = L-histidinol + phosphate [RHEA:14465]
Step 9 of 9: histidinol dehydrogenase (EC 1.1.1.23). Genes: hisD (C5O23_03560, A0A2V1IL70)
  L-histidinol + 2 NAD(+) + H2O = L-histidine + 2 NADH + 3 H(+) [RHEA:20641]

Pathway: L-histidine biosynthesis (amino-acid biosynthesis) in Duncaniella muris.
